# Thiamine metabolism - Brooklawnia propionicigenes
KEGG pathway broo00730
Organism: Brooklawnia propionicigenes (Prokaryotes > Bacteria > Actinomycetota > Brooklawnia)
Projected from a reference pathway through KEGG orthologs, so not all of it need apply to this organism.
Class: Metabolism > Metabolism of cofactors and vitamins

Thiamine salvage pathway, HMP/HET => TMP (module M00899, partly present)
(1) 5-(2-Hydroxyethyl)-4-methylthiazole => 4-Methyl-5-(2-phosphooxyethyl)thiazole. ATP + 5-(2-Hydroxyethyl)-4-methylthiazole <=> ADP + 4-Methyl-5-(2-phosphooxyethyl)thiazole (R04448, EC 2.7.1.50). Catalysed by hydroxyethylthiazole kinase: thiM (brsh051_23290).
(2) New starting compound: 4-Amino-5-hydroxymethyl-2-methylpyrimidine => 4-Amino-2-methyl-5-(phosphooxymethyl)pyrimidine. ATP + 4-Amino-5-hydroxymethyl-2-methylpyrimidine <=> ADP + 4-Amino-2-methyl-5-(phosphooxymethyl)pyrimidine (R03471, EC 2.7.1.49). Catalysed by hydroxymethylpyrimidine/phosphomethylpyrimidine kinase: brsh051_23300.
(3) 4-Amino-2-methyl-5-(phosphooxymethyl)pyrimidine => 4-Amino-5-hydroxymethyl-2-methylpyrimidine diphosphate. ATP + 4-Amino-2-methyl-5-(phosphooxymethyl)pyrimidine <=> ADP + 4-Amino-5-hydroxymethyl-2-methylpyrimidine diphosphate (R04509, EC 2.7.4.7). Catalysed by hydroxymethylpyrimidine/phosphomethylpyrimidine kinase: brsh051_23300.
(4) 4-Amino-5-hydroxymethyl-2-methylpyrimidine diphosphate + 4-Methyl-5-(2-phosphooxyethyl)thiazole => Thiamin monophosphate. Reaction R03223. No gene is listed for this step.

Further reactions
- Thiamin monophosphate => Thiamin diphosphate. ATP + Thiamin monophosphate <=> ADP + Thiamin diphosphate (R00617, EC 2.7.4.16). Catalysed by thiamine-monophosphate kinase: brsh051_26150.
- Thiamin monophosphate => Thiamine. Thiamin monophosphate + H2O <=> Thiamine + Orthophosphate (R02135, EC 3.1.3.100). Catalysed by ribosome biogenesis GTPase / thiamine phosphate phosphatase: rsgA (brsh051_27600).
- Thiamin diphosphate => Thiamin monophosphate. Thiamin diphosphate + H2O <=> Thiamin monophosphate + Orthophosphate (R00615, EC 3.6.1.-). Catalysed by ribosome biogenesis GTPase / thiamine phosphate phosphatase: rsgA.
- Thiamin diphosphate => Thiamin triphosphate. Thiamin diphosphate + ADP <=> Thiamin triphosphate + AMP (R11319, EC 2.7.4.3). Catalysed by adenylate kinase: brsh051_22000.
- D-Glyceraldehyde 3-phosphate + Pyruvate => 1-Deoxy-D-xylulose 5-phosphate. Pyruvate + D-Glyceraldehyde 3-phosphate <=> 1-Deoxy-D-xylulose 5-phosphate + CO2 (R05636, EC 2.2.1.7). Catalysed by 1-deoxy-D-xylulose-5-phosphate synthase: dxs (brsh051_01990).
- [Enzyme]-cysteine + L-Cysteine => [Enzyme]-S-sulfanylcysteine. [Enzyme]-cysteine + L-Cysteine <=> [Enzyme]-S-sulfanylcysteine + L-Alanine (R07460, EC 2.8.1.7). Catalysed by cysteine desulfurase: brsh051_28100.
